D-ribose degradation in Pantoea conspicua

Class: Carbohydrate metabolism. Proteins placed by automatic annotation (unreviewed entries).

Sub-pathway: D-ribose 5-phosphate from beta-D-ribopyranose
Step 1 of 2: D-ribose pyranase (EC 5.4.99.62). Genes: rbsD (HA41_13575, A0A1X1BUB0)
  beta-D-ribopyranose = beta-D-ribofuranose [RHEA:25432]
Step 2 of 2: ribokinase (EC 2.7.1.15). Genes: rbsK (HA41_13595, A0A1X1BUE6)
  D-ribose + ATP = D-ribose 5-phosphate + ADP + H(+) [RHEA:13697]
